Threonine biosynthesis in Ammonifex degensii KC4

Genome GCF_000024605.1 (Clostridia); 2 of 3 orthologous groups present.

- ThrB, Homoserine kinase (COG0083; EC 2.7.1.39): ADEG_RS04490 (WP_015738898.1, 307 aa)
  L-homoserine + ATP = O-phospho-L-homoserine + ADP + H(+)
- ThrC, Threonine synthase (COG0498; EC 4.2.3.1): ADEG_RS00515 (WP_015738161.1, 403 aa), ADEG_RS02880 (WP_015738594.1, 500 aa)
  O-phospho-L-homoserine + H2O = L-threonine + phosphate
Not found in this genome: SrkA (COG2334)
